Sphingolipid metabolism in [Clostridium] spiroforme (metagenomic species pangenome msp_0883)
Subsystem of Gut microbiome atlas model msp_0883, a genome-scale metabolic model of [Clostridium] spiroforme (metagenomic species pangenome msp_0883). It holds 9 reactions.
The model file names no subsystems; reactions are grouped by the subsystem or pathway that their identifiers have in BiGG, VMH, KEGG or MetaCyc, so a group may be only a fragment of its pathway.

- H2O + LacCer -> beta D-Galactose + Glucocerebroside in the cytosol. beta-D-Galactosyl-1,4-beta-D-glucosylceramide galactohydrolase (EC 3.2.1.23), no gene assigned.
- H2O + Glucocerebroside -> D-Glucose + Ceramide in the cytosol. D-Glucosyl-N-acylsphingosine glucohydrolase (EC 3.2.1.45), no gene assigned.
- H2O + GM4 -> Neu5Ac + Cerebroside in the cytosol. Acylneuraminyl hydrolase (EC 3.2.1.18), no gene assigned.
- H2O + Cerebroside -> Galactose + Ceramide in the cytosol. D-Galactosyl-N-acylsphingosine galactohydrolase (EC 3.2.1.46), no gene assigned.
- H2O + Cerebroside -> Ceramide + beta D-Galactose in the cytosol. D-galactosyl-N-acylsphingosine galactohydrolase (EC 3.2.1.46), no gene assigned.
- H2O + Sphinganine 1-phosphate -> Phosphate + H+ + Sphinganine in the cytosol. 3-sn-phosphatidate phosphohydrolase (EC 3.1.3.4, 3.1.3.-), no gene assigned.
- H2O + Sulfatide -> Sulfate + H+ + Cerebroside in the cytosol. Sulfatide sulfohydrolase (EC 3.1.6.1, 3.1.6.8), no gene assigned.
- H2O + LacCer -> Galactose + Glucocerebroside in the cytosol. beta-D-Galactosyl-1,4-beta-D-glucosylceramide galactohydrolase (EC 3.2.1.23), no gene assigned.
- H2O + Digalactosylceramide -> Galactose + Cerebroside in the cytosol. Digalactosylceramide galactohydrolase (EC 3.2.1.22), no gene assigned.